Flagellar assembly - Arcobacter iocasae
KEGG pathway aie02040
Organism: Arcobacter iocasae (Prokaryotes > Bacteria > Campylobacterota > Arcobacter)
The steps and any description are KEGG's general ones. This genome's genes are matched to them by orthology.
Only part of this genome's gene assignments is listed here.
Class: Cellular Processes > Cell motility

Genes
- flgB (LXN10_03175): flagellar basal-body rod protein FlgB [K02387]
- flgC (LXN10_03070): flagellar basal-body rod protein FlgC [K02388]
- LXN10_03150: hypothetical protein [K02389]
- flgG (LXN10_03195): flagellar basal-body rod protein FlgG [K02392]
- flhA (LXN10_03035): flagellar biosynthesis protein FlhA [K02400]
- flhB (LXN10_03055): flagellar biosynthesis protein FlhB [K02401]
- LXN10_05420: hypothetical protein [K02406]
- fliD (LXN10_05190): flagellar hook-associated protein 2 [K02407]
- fliE (LXN10_03075): flagellar hook-basal body complex protein FliE [K02408]
- fliF (LXN10_03170): flagellar M-ring protein FliF [K02409]
- fliG (LXN10_03165): flagellar motor switch protein FliG [K02410]
- fliI (LXN10_03045): flagellum-specific ATP synthase [K02412; EC 7.4.2.8]
- fliM (LXN10_05240): flagellar motor switch protein FliM [K02416]
- LXN10_03120: FliM/FliN family flagellar motor switch protein [K02417]
- fliP (LXN10_00405): flagellar biosynthesis protein FliP [K02419]
- LXN10_03060: flagellar biosynthetic protein FliR [K02421]
- fliS (LXN10_05185): flagellar secretion chaperone FliS [K02422]
- rpoD (LXN10_13305): RNA polymerase primary sigma factor [K03086]
